AGORA2 Eubacterium hallii L2 7: Transport, extracellular
Organism: Eubacterium hallii L2 7
123 reactions and 80 genes.

1. S-Propane-1,2-diol facilitated transport
   (S)-propane-1,2-diol [extracellular space] <=> (S)-propane-1,2-diol [cytosol]

2. 1,3-propanediol transporter via diffusion
   Propane-1,3-diol [extracellular space] <=> Propane-1,3-diol [cytosol]

3. 2-Demethylmenaquinone 8 uptake via ABC transporter
   2-Demethylmenaquinone 8 [extracellular space] + ATP [cytosol] + H2O [cytosol] => 2-Demethylmenaquinone 8 [cytosol] + ADP [cytosol] + H+ [cytosol] + phosphate [cytosol]

4. 3-Methyl-2-oxopentanoate transport via proton symport reversible
   3-methyl-2-oxopentanoate [extracellular space] + H+ [extracellular space] <=> 3-methyl-2-oxopentanoate [cytosol] + H+ [cytosol]

5. N-Acetyl-D-glucosamine transport via PEP:Pyr PTS, EC 2.7.1.69
   N-acetyl-D-glucosamine [extracellular space] + Phosphoenolpyruvate [cytosol] => N-acetyl-D-glucosamine 6-phosphate(2-) [cytosol] + Pyruvate [cytosol]
   Genes: unknown genes and g.1364.peg.85 and g.1364.peg.2263

6. acetate transporter
   Acetate [extracellular space] <=> Acetate [cytosol]

7. L-alanyl-L-aspartate transport via ABC system
   L-alanyl-L-aspartate [extracellular space] + ATP [cytosol] + H2O [cytosol] => ADP [cytosol] + L-alanyl-L-aspartate [cytosol] + H+ [cytosol] + phosphate [cytosol]
   Genes: g.1364.peg.2298 or (g.1364.peg.695 or g.1364.peg.317)

8. L-alanyl-L-glutamine transport via ABC system
   L-alanyl-L-glutamine [extracellular space] + ATP [cytosol] + H2O [cytosol] => ADP [cytosol] + L-alanyl-L-glutamine [cytosol] + H+ [cytosol] + phosphate [cytosol]
   Genes: g.1364.peg.2298 or (g.1364.peg.317 or g.1364.peg.695)

9. L-alanyl-L-glutamate transport via ABC system
   L-alanyl-L-glutamate [extracellular space] + ATP [cytosol] + H2O [cytosol] => ADP [cytosol] + L-alanyl-L-glutamate [cytosol] + H+ [cytosol] + phosphate [cytosol]
   Genes: g.1364.peg.2298 or (g.1364.peg.317 or g.1364.peg.695)

10. L-alanylglycine transport via ABC system
   L-alanylglycine [extracellular space] + ATP [cytosol] + H2O [cytosol] => ADP [cytosol] + L-alanylglycine [cytosol] + H+ [cytosol] + phosphate [cytosol]
   Genes: g.1364.peg.2298 or (g.1364.peg.317 or g.1364.peg.695)

11. L-alanyl-L-histidine transport via ABC system
   L-alanyl-L-histidine [extracellular space] + ATP [cytosol] + H2O [cytosol] => ADP [cytosol] + L-alanyl-L-histidine [cytosol] + H+ [cytosol] + phosphate [cytosol]
   Genes: g.1364.peg.2298 or (g.1364.peg.695 or g.1364.peg.317)

12. L-alanyl-L-leucine transport via ABC system
   L-alanyl-L-leucine [extracellular space] + ATP [cytosol] + H2O [cytosol] => ADP [cytosol] + L-alanyl-L-leucine [cytosol] + H+ [cytosol] + phosphate [cytosol]
   Genes: g.1364.peg.2298 or (g.1364.peg.695 or g.1364.peg.317)

13. L-alanyl-L-threonine transport via ABC system
   L-alanyl-L-threonine [extracellular space] + ATP [cytosol] + H2O [cytosol] => ADP [cytosol] + L-alanyl-L-threonine [cytosol] + H+ [cytosol] + phosphate [cytosol]
   Genes: g.1364.peg.2298 or (g.1364.peg.317 or g.1364.peg.695)

14. Alanine-Sodium symporter
   L-alanine [extracellular space] + Sodium [extracellular space] <=> L-alanine [cytosol] + Sodium [cytosol]
   Genes: g.1364.peg.2128

15. arbutin transport via PEP:Pyr PTS
   Arbutin [extracellular space] + Phosphoenolpyruvate [cytosol] => Arbutin 6-phosphate [cytosol] + Pyruvate [cytosol]
   Genes: g.1364.peg.2263 and unknown gene and g.1364.peg.85 and unknown genes

16. L-arabinose transport via ABC system, EC 3.6.3.17
   L-arabinose [extracellular space] + ATP [cytosol] + H2O [cytosol] => ADP [cytosol] + L-arabinose [cytosol] + H+ [cytosol] + phosphate [cytosol]
   Genes: (g.1364.peg.82 and unknown genes or (g.1364.peg.2247 or g.1364.peg.690)

17. L-asparagine reversible transport via proton symport
   L-asparagine [extracellular space] + H+ [extracellular space] <=> L-asparagine [cytosol] + H+ [cytosol]

18. Biotin transport via ABC system
   ATP [cytosol] + Biotin [extracellular space] + H2O [cytosol] => ADP [cytosol] + Biotin [cytosol] + H+ [cytosol] + phosphate [cytosol]
   Genes: g.1364.peg.215

19. Butanol transport via proton symport, reversible
   butanol [extracellular space] + H+ [extracellular space] <=> butanol [cytosol] + H+ [cytosol]

20. Butyrate Transport via Proton Symport, Reversible
   Butyrate [extracellular space] + H+ [extracellular space] <=> Butyrate [cytosol] + H+ [cytosol]

21. Calcium transport via proton antiport, irreversible
   calcium(2+) [extracellular space] + H+ [cytosol] => calcium(2+) [cytosol] + H+ [extracellular space]

22. cadmium transport out via ABC system, EC 3.6.3.3, 3.6.3.46
   ATP [cytosol] + Cadmium [cytosol] + H2O [cytosol] => ADP [cytosol] + Cadmium [extracellular space] + H+ [cytosol] + phosphate [cytosol]
   Genes: g.1364.peg.1303 or g.1364.peg.1762

23. L-cysteinylglycine transport via ABC system
   ATP [cytosol] + L-cysteinylglycine [extracellular space] + H2O [cytosol] => ADP [cytosol] + L-cysteinylglycine [cytosol] + H+ [cytosol] + phosphate [cytosol]
   Genes: g.1364.peg.2298 or (g.1364.peg.695 or g.1364.peg.317)

24. CO2 Transporter via Diffusion
   CO2 [extracellular space] <=> CO2 [cytosol]

25. chromate transport out via proton antiport
   chromate [cytosol] + H+ [extracellular space] <=> chromate [extracellular space] + H+ [cytosol]
   Genes: g.1364.peg.2855

26. cytosine transport in via proton symport
   cytosine [extracellular space] + H+ [extracellular space] => cytosine [cytosol] + H+ [cytosol]

27. Cobalt transport via ABC system
   ATP [cytosol] + Co2+ [extracellular space] + H2O [cytosol] => ADP [cytosol] + Co2+ [cytosol] + H+ [cytosol] + phosphate [cytosol]

28. M-diaminopimelic acid ABC transport
   meso-2,6-Diaminoheptanedioate [extracellular space] + ATP [cytosol] + H2O [cytosol] => meso-2,6-Diaminoheptanedioate [cytosol] + ADP [cytosol] + H+ [cytosol] + phosphate [cytosol]

29. Deoxyribose transport via ABC system
   ATP [cytosol] + 2-deoxy-D-ribose [extracellular space] + H2O [cytosol] => ADP [cytosol] + 2-deoxy-D-ribose [cytosol] + H+ [cytosol] + phosphate [cytosol]
   Genes: g.1364.peg.1180 and g.1364.peg.1142 and g.1364.peg.2787 and g.1364.peg.1739

30. D-Lactate Transport via Proton Symport
   H+ [extracellular space] + D-lactate [extracellular space] <=> H+ [cytosol] + D-lactate [cytosol]

31. iron (II) transport via ABC system
   ATP [cytosol] + Fe2+ [extracellular space] + H2O [cytosol] => ADP [cytosol] + Fe2+ [cytosol] + H+ [cytosol] + phosphate [cytosol]
   Genes: g.1364.peg.1621 or g.1364.peg.578

32. iron (III) transport via ABC system, EC 3.6.3.30
   ATP [cytosol] + Fe3+ [extracellular space] + H2O [cytosol] => ADP [cytosol] + Fe3+ [cytosol] + H+ [cytosol] + phosphate [cytosol]

33. Folate Transport via Proton Symport
   Folate [extracellular space] + H+ [extracellular space] <=> Folate [cytosol] + H+ [cytosol]

34. formate transport via diffusion
   Formate [extracellular space] <=> Formate [cytosol]

35. D-fructose transport via PEP:Pyr PTS
   D-Fructose [extracellular space] + Phosphoenolpyruvate [cytosol] => D-Fructose 1-phosphate [cytosol] + Pyruvate [cytosol]
   Genes: (g.1364.peg.1632 or g.1364.peg.461) and (g.1364.peg.461 or g.1364.peg.1632) and g.1364.peg.85 and g.1364.peg.2263 and (g.1364.peg.1632 or g.1364.peg.461)

36. Galactitol transport via PEP:Pyr PTS
   galactitol [extracellular space] + Phosphoenolpyruvate [cytosol] => Galactitol 1-phosphate [cytosol] + Pyruvate [cytosol]
   Genes: unknown genes and g.1364.peg.85 and g.1364.peg.2263 and unknown gene

37. D-galactose transport via ABC system, EC 3.6.3.17
   ATP [cytosol] + D-Galactose [extracellular space] + H2O [cytosol] => ADP [cytosol] + D-Galactose [cytosol] + H+ [cytosol] + phosphate [cytosol]
   Genes: (g.1364.peg.1276 or g.1364.peg.754) and g.1364.peg.777 and g.1364.peg.371

38. D-glucosamine transport via PEP:Pyr PTS
   D-Glucosamine [extracellular space] + Phosphoenolpyruvate [cytosol] => D-Glucosamine 6-phosphate [cytosol] + Pyruvate [cytosol]
   Genes: g.1364.peg.2263 and g.1364.peg.85

39. D-glucose transport via ABC system, EC 3.6.3.17
   ATP [cytosol] + D-glucose [extracellular space] + H2O [cytosol] => ADP [cytosol] + D-glucose [cytosol] + H+ [cytosol] + phosphate [cytosol]
   Genes: unknown genes and g.1364.peg.82) or (g.1364.peg.690 or g.1364.peg.2247)

40. D-glucose transport via PEP:Pyr PTS
   D-glucose [extracellular space] + Phosphoenolpyruvate [cytosol] => D-Glucose 6-phosphate [cytosol] + Pyruvate [cytosol]
   Genes: g.1364.peg.85 and unknown genes and g.1364.peg.2263 and unknown gene

41. L-glutamine transport via ABC system, EC 3.6.3.21
   ATP [cytosol] + L-glutamine [extracellular space] + H2O [cytosol] => ADP [cytosol] + L-glutamine [cytosol] + H+ [cytosol] + phosphate [cytosol]
   Genes: g.1364.peg.964 and unknown genes

42. L-glutamate transport via proton symport, reversible
   L-glutamate [extracellular space] + H+ [extracellular space] <=> L-glutamate [cytosol] + H+ [cytosol]
   Genes: g.1364.peg.1856 or g.1364.peg.826

43. Glycyl-L-asparagine transport via ABC system
   ATP [cytosol] + Glycyl-L-asparagine [extracellular space] + H2O [cytosol] => ADP [cytosol] + Glycyl-L-asparagine [cytosol] + H+ [cytosol] + phosphate [cytosol]
   Genes: g.1364.peg.2298 or (g.1364.peg.317 or g.1364.peg.695)

44. Glycyl-L-aspartate transport via ABC system
   ATP [cytosol] + Glycyl-L-aspartate [extracellular space] + H2O [cytosol] => ADP [cytosol] + Glycyl-L-aspartate [cytosol] + H+ [cytosol] + phosphate [cytosol]
   Genes: g.1364.peg.2298 or (g.1364.peg.317 or g.1364.peg.695)

45. Gly-Cys ABC transporter
   ATP [cytosol] + Gly-Cys [extracellular space] + H2O [cytosol] => ADP [cytosol] + Gly-Cys [cytosol] + H+ [cytosol] + phosphate [cytosol]
   Genes: g.1364.peg.2298 or (g.1364.peg.695 or g.1364.peg.317)

46. Glycerol Transport via Channel
   Glycerol [cytosol] <=> Glycerol [extracellular space]
   Genes: g.1364.peg.148 or g.1364.peg.2222

47. Glycyl-L-glutamine transport via ABC system
   ATP [cytosol] + Glycyl-L-glutamine [extracellular space] + H2O [cytosol] => ADP [cytosol] + Glycyl-L-glutamine [cytosol] + H+ [cytosol] + phosphate [cytosol]
   Genes: g.1364.peg.2298 or (g.1364.peg.317 or g.1364.peg.695)

48. Glycyl-L-glutamate transport via ABC system
   ATP [cytosol] + Glycyl-L-glutamate [extracellular space] + H2O [cytosol] => ADP [cytosol] + Glycyl-L-glutamate [cytosol] + H+ [cytosol] + phosphate [cytosol]
   Genes: g.1364.peg.2298 or (g.1364.peg.695 or g.1364.peg.317)

49. Transport of Glycylleucine by the Apical Pept1 Amino Acid Transporters
   Glycylleucine [extracellular space] + H+ [extracellular space] => Glycylleucine [cytosol] + H+ [cytosol]
   Genes: g.1364.peg.2298 or (g.1364.peg.695 or g.1364.peg.317)

50. Glycyl-L-methionine transport via ABC system
   ATP [cytosol] + Glycyl-L-methionine [extracellular space] + H2O [cytosol] => ADP [cytosol] + Glycyl-L-methionine [cytosol] + H+ [cytosol] + phosphate [cytosol]
   Genes: g.1364.peg.2298 or (g.1364.peg.317 or g.1364.peg.695)

51. Glycyl-L-phenylalanine transport via ABC system
   ATP [cytosol] + Glycylphenylalanine [extracellular space] + H2O [cytosol] => ADP [cytosol] + Glycylphenylalanine [cytosol] + H+ [cytosol] + phosphate [cytosol]
   Genes: g.1364.peg.2298 or (g.1364.peg.695 or g.1364.peg.317)

52. Glycyl-L-proline transport via ABC system
   ATP [cytosol] + Glycylproline [extracellular space] + H2O [cytosol] => ADP [cytosol] + Glycylproline [cytosol] + H+ [cytosol] + phosphate [cytosol]
   Genes: g.1364.peg.2298 or (g.1364.peg.695 or g.1364.peg.317)

53. Glycyl-L-tyrosine transport via ABC system
   ATP [cytosol] + Glycyl-L-tyrosine [extracellular space] + H2O [cytosol] => ADP [cytosol] + Glycyl-L-tyrosine [cytosol] + H+ [cytosol] + phosphate [cytosol]
   Genes: g.1364.peg.2298 or (g.1364.peg.317 or g.1364.peg.695)

54. glutathione transport
   Reduced glutathione [extracellular space] => Reduced glutathione [cytosol]

55. guanine transport in via proton symport
   Guanine [extracellular space] + H+ [extracellular space] => Guanine [cytosol] + H+ [cytosol]

56. H2O Transport via Diffusion
   H2O [extracellular space] <=> H2O [cytosol]

57. hydrogen transport
   Hydrogen [cytosol] <=> Hydrogen [extracellular space]

58. Heme transport via ABC system, EC 3.6.3.41
   ATP [cytosol] + H2O [cytosol] + Protoheme [extracellular space] => ADP [cytosol] + H+ [cytosol] + Protoheme [cytosol] + phosphate [cytosol]

59. Mercury (Hg+2) ABC transporter
   ATP [cytosol] + H2O [cytosol] + Hg2+ [cytosol] => ADP [cytosol] + H+ [cytosol] + Hg2+ [extracellular space] + phosphate [cytosol]
   Genes: g.1364.peg.1303 or g.1364.peg.1762

60. Hypoxanthine transport irreversible
   Hypoxanthine [extracellular space] => Hypoxanthine [cytosol]
   Genes: g.1364.peg.1120

61. L-isoleucine transport via ABC system
   ATP [cytosol] + H2O [cytosol] + L-isoleucine [extracellular space] => ADP [cytosol] + H+ [cytosol] + L-isoleucine [cytosol] + phosphate [cytosol]
   Genes: g.1364.peg.1740 or g.1364.peg.1868 or g.1364.peg.1100 or g.1364.peg.1456 or g.1364.peg.1270

62. Inulin import through ABC transport system
   ATP [cytosol] + H2O [cytosol] + Chicory inulin [extracellular space] => ADP [cytosol] + H+ [cytosol] + Chicory inulin [cytosol] + phosphate [cytosol]

63. L-leucine transport via ABC system
   ATP [cytosol] + H2O [cytosol] + L-leucine [extracellular space] => ADP [cytosol] + H+ [cytosol] + L-leucine [cytosol] + phosphate [cytosol]
   Genes: g.1364.peg.1740 or g.1364.peg.1868 or g.1364.peg.1100 or g.1364.peg.1456 or g.1364.peg.1270

64. L-Lactate Reversible Transport via Proton Symport
   H+ [extracellular space] + L-lactate [extracellular space] <=> H+ [cytosol] + L-lactate [cytosol]
   Genes: g.1364.peg.876

65. maltose transport via ABC system, EC 3.6.3.19
   ATP [cytosol] + H2O [cytosol] + Maltose [extracellular space] => ADP [cytosol] + H+ [cytosol] + Maltose [cytosol] + phosphate [cytosol]
   Genes: unknown genes and g.1364.peg.82) or (g.1364.peg.690 or g.1364.peg.2247)

66. maltose transport via PEP:Pyr PTS
   Maltose [extracellular space] + Phosphoenolpyruvate [cytosol] => Maltose 6-phosphate [cytosol] + Pyruvate [cytosol]
   Genes: g.1364.peg.2263 and unknown gene and g.1364.peg.85 and unknown gene

67. mannose transport via ABC transporter
   ATP [cytosol] + H2O [cytosol] + D-Mannose [extracellular space] => ADP [cytosol] + H+ [cytosol] + D-Mannose [cytosol] + phosphate [cytosol]

68. D-mannose transport via PEP:Pyr PTS
   D-Mannose [extracellular space] + Phosphoenolpyruvate [cytosol] => D-Mannose 6-phosphate [cytosol] + Pyruvate [cytosol]
   Genes: g.1364.peg.415 or (g.1364.peg.85 and g.1364.peg.675 and g.1364.peg.2263 and g.1364.peg.289 and g.1364.peg.675)

69. Melibiose transport in via symport, reversible
   H+ [extracellular space] + Melibiose [extracellular space] <=> H+ [cytosol] + Melibiose [cytosol]
   Genes: g.1364.peg.1021

70. L-methionyl-L-alanine transport via ABC system
   ATP [cytosol] + H2O [cytosol] + L-methionyl-L-alanine [extracellular space] => ADP [cytosol] + H+ [cytosol] + L-methionyl-L-alanine [cytosol] + phosphate [cytosol]
   Genes: g.1364.peg.2298 or (g.1364.peg.317 or g.1364.peg.695)

71. D-methionine transport via ABC system
   ATP [cytosol] + H2O [cytosol] + D-Methionine [extracellular space] => ADP [cytosol] + H+ [cytosol] + D-Methionine [cytosol] + phosphate [cytosol]
   Genes: unknown gene and g.1364.peg.1595 and g.1364.peg.1244

72. L-methionine S-oxide transport via ABC system
   ATP [cytosol] + H2O [cytosol] + L-Methionine Sulfoxide [extracellular space] => ADP [cytosol] + H+ [cytosol] + L-Methionine Sulfoxide [cytosol] + phosphate [cytosol]
   Genes: unknown gene and g.1364.peg.1595 and g.1364.peg.1244

73. L-methionine R-oxide transport via ABC system
   ATP [cytosol] + H2O [cytosol] + L-methionine-R-sulfoxide [extracellular space] => ADP [cytosol] + H+ [cytosol] + L-methionine-R-sulfoxide [cytosol] + phosphate [cytosol]
   Genes: unknown gene and g.1364.peg.1244 and g.1364.peg.1595

74. L-methionine transport via ABC system
   ATP [cytosol] + H2O [cytosol] + L-methionine [extracellular space] => ADP [cytosol] + H+ [cytosol] + L-methionine [cytosol] + phosphate [cytosol]
   Genes: g.1364.peg.1244 and g.1364.peg.1595 and unknown gene

75. Menaquinone Secretion/ Uptake (Menaquinone 8)
   Menaquinone 8 [cytosol] <=> Menaquinone 8 [extracellular space]

76. mannitol transport via PEP:Pyr PTS
   D-Mannitol [extracellular space] + Phosphoenolpyruvate [cytosol] => D-Mannitol 1-phosphate [cytosol] + Pyruvate [cytosol]
   Genes: g.1364.peg.2746 and g.1364.peg.85 and g.1364.peg.2746 and g.1364.peg.2263 and g.1364.peg.2746

77. manganese transport in via proton symport
   H+ [extracellular space] + Mn2+ [extracellular space] => H+ [cytosol] + Mn2+ [cytosol]

78. molybdate transport via ABC system, EC 3.6.3.29
   ATP [cytosol] + H2O [cytosol] + Molybdate [extracellular space] => ADP [cytosol] + H+ [cytosol] + Molybdate [cytosol] + phosphate [cytosol]
   Genes: g.1364.peg.2880

79. Sodium Proton Antiporter (H:Na Is 1:1)
   H+ [extracellular space] + Sodium [cytosol] <=> H+ [cytosol] + Sodium [extracellular space]
   Genes: g.1364.peg.643 or (g.1364.peg.1124 and g.1364.peg.643)

80. Transport of Ammonium ion, EC 3.2.1.18
   Ammonium [extracellular space] <=> Ammonium [cytosol]

81. NMN permease
   NMN [extracellular space] => NMN [cytosol]
   Genes: g.1364.peg.2732

82. O2 Transport (Diffusion)
   O2 [extracellular space] <=> O2 [cytosol]

83. Fatty Acid Transport via Diffusion
   octadecanoate (n-C18:0) [extracellular space] <=> octadecanoate (n-C18:0) [cytosol]

84. Lead (Pb+2) ABC transporter
   ATP [cytosol] + H2O [cytosol] + Lead [cytosol] => ADP [cytosol] + H+ [cytosol] + Lead [extracellular space] + phosphate [cytosol]
   Genes: g.1364.peg.1762 or g.1364.peg.1303

85. L-phenylalanine reversible transport via proton symport
   H+ [extracellular space] + L-phenylalanine [extracellular space] <=> H+ [cytosol] + L-phenylalanine [cytosol]

86. phosphate transport via ABC system, EC 3.6.3.27
   ATP [cytosol] + H2O [cytosol] + phosphate [extracellular space] => ADP [cytosol] + H+ [cytosol] + 2 phosphate [cytosol]
   Genes: g.1364.peg.2641 and g.1364.peg.2421 and g.1364.peg.2119 and g.1364.peg.2136

87. PIt7ir
   3 Sodium [extracellular space] + phosphate [extracellular space] => 3 Sodium [cytosol] + phosphate [cytosol]
   Genes: g.1364.peg.2592 or g.1364.peg.2116

88. Pantothenate sodium symporter
   Sodium [extracellular space] + (R)-Pantothenate [extracellular space] => Sodium [cytosol] + (R)-Pantothenate [cytosol]
   Genes: g.1364.peg.2142

89. Propionate transport via proton symport reversible
   H+ [cytosol] + Propionate [cytosol] <=> H+ [extracellular space] + Propionate [extracellular space]

90. proline transporter
   Sodium [extracellular space] + L-proline [extracellular space] <=> Sodium [cytosol] + L-proline [cytosol]
   Genes: g.1364.peg.398 or (g.1364.peg.1056 or g.1364.peg.1416)

91. Putrescine-ABC transport, EC 3.6.3.31
   ATP [cytosol] + H2O [cytosol] + Putrescine [extracellular space] => ADP [cytosol] + H+ [cytosol] + phosphate [cytosol] + Putrescine [cytosol]
   Genes: g.1364.peg.1635 and g.1364.peg.1461 and g.1364.peg.1484 and unknown genes and g.1364.peg.1487

92. Pyridoxamine transport via ECF transporter
   ATP [cytosol] + H2O [cytosol] + Pyridoxamine [extracellular space] => ADP [cytosol] + H+ [cytosol] + phosphate [cytosol] + Pyridoxamine [cytosol]

93. Pyridoxine transport via ECF transporter
   ATP [cytosol] + H2O [cytosol] + Pyridoxine [extracellular space] => ADP [cytosol] + H+ [cytosol] + phosphate [cytosol] + Pyridoxine [cytosol]

94. Pyridoxal transport via ECF transporter
   ATP [cytosol] + H2O [cytosol] + Pyridoxal [extracellular space] => ADP [cytosol] + H+ [cytosol] + phosphate [cytosol] + Pyridoxal [cytosol]

95. Ubiquinone-8 uptake via ABC transporter
   ATP [cytosol] + H2O [cytosol] + Ubiquinone-8 [extracellular space] => ADP [cytosol] + H+ [cytosol] + phosphate [cytosol] + Ubiquinone-8 [cytosol]

96. salicin transport via PEP:Pyr PTS
   Phosphoenolpyruvate [cytosol] + Salicin [extracellular space] => Pyruvate [cytosol] + Salicin 6-phosphate [cytosol]
   Genes: g.1364.peg.85 and unknown gene and g.1364.peg.2263 and unknown genes

97. D sorbitol transport via PEPPyr PTS
   Phosphoenolpyruvate [cytosol] + D-glucitol [extracellular space] => Pyruvate [cytosol] + D-Sorbitol 6-phosphate [cytosol]
   Genes: g.1364.peg.85 and g.1364.peg.2263 and g.1364.peg.1565 and g.1364.peg.1952 and g.1364.peg.1386

98. D sorbitol transport in via proton symport
   H+ [extracellular space] + D-glucitol [extracellular space] <=> H+ [cytosol] + D-glucitol [cytosol]

99. L-serine reversible transport via proton symport
   H+ [extracellular space] + L-serine [extracellular space] <=> H+ [cytosol] + L-serine [cytosol]

100. Siroheme transport via ABC system
   ATP [cytosol] + H2O [cytosol] + Siroheme [extracellular space] => ADP [cytosol] + H+ [cytosol] + phosphate [cytosol] + Siroheme [cytosol]

101. sulfate transport in via proton symport
   H+ [extracellular space] + sulfate [extracellular space] <=> H+ [cytosol] + sulfate [cytosol]
   Genes: g.1364.peg.1964

102. spermidine transport via ABC system, EC 3.6.3.31
   ATP [cytosol] + H2O [cytosol] + Spermidine [extracellular space] => ADP [cytosol] + H+ [cytosol] + phosphate [cytosol] + Spermidine [cytosol]
   Genes: g.1364.peg.1487 and unknown genes and g.1364.peg.1635 and g.1364.peg.1461 and g.1364.peg.1484

103. succinate transport via proton symport
   H+ [extracellular space] + Succinate [extracellular space] <=> H+ [cytosol] + Succinate [cytosol]

104. sucrose transport via PEP:Pyr PTS, EC 2.7.1.69
   Phosphoenolpyruvate [cytosol] + Sucrose [extracellular space] => Pyruvate [cytosol] + Sucrose 6-phosphate [cytosol]
   Genes: unknown genes and g.1364.peg.2263 and g.1364.peg.85

105. Thymidine Transport in via Proton Symport Reversible
   H+ [extracellular space] + Thymidine [extracellular space] <=> H+ [cytosol] + Thymidine [cytosol]

106. Thiamine Transport in via Proton Antiport
   H+ [cytosol] + Thiamin [extracellular space] <=> H+ [extracellular space] + Thiamin [cytosol]

107. trehalose transport via PEP:Pyr PTS, EC 2.7.1.69
   Phosphoenolpyruvate [cytosol] + Trehalose [extracellular space] => Pyruvate [cytosol] + alpha,alpha-Trehalose 6-phosphate [cytosol]
   Genes: unknown gene and g.1364.peg.2263 and unknown gene and g.1364.peg.85

108. L-tyrosine reversible transport via proton symport
   H+ [extracellular space] + L-tyrosine [extracellular space] <=> H+ [cytosol] + L-tyrosine [cytosol]

109. uracil transport in via proton symport
   H+ [extracellular space] + uracil [extracellular space] => H+ [cytosol] + uracil [cytosol]
   Genes: g.1364.peg.2645

110. L-valine transport via ABC system
   ATP [cytosol] + H2O [cytosol] + L-valine [extracellular space] => ADP [cytosol] + H+ [cytosol] + phosphate [cytosol] + L-valine [cytosol]
   Genes: g.1364.peg.1740 or g.1364.peg.1868 or g.1364.peg.1100 or g.1364.peg.1456 or g.1364.peg.1270

111. xanthine transport in via proton symport
   H+ [extracellular space] + Xanthine [extracellular space] => H+ [cytosol] + Xanthine [cytosol]
   Genes: g.1364.peg.167 or g.1364.peg.48

112. D-Xylose Reversible Transport
   aldehydo-D-xylose [extracellular space] <=> aldehydo-D-xylose [cytosol]
   Genes: g.1364.peg.850

113. zinc transport via ABC system, EC 3.6.3.5
   ATP [cytosol] + H2O [cytosol] + Zinc [extracellular space] => ADP [cytosol] + H+ [cytosol] + phosphate [cytosol] + Zinc [cytosol]
   Genes: g.1364.peg.32 and g.1364.peg.944 and g.1364.peg.531

114. Major Facilitator (Mfs) Tcdb:2.A.18.6.3
   L-glutamate [extracellular space] + Sodium [extracellular space] => L-glutamate [cytosol] + Sodium [cytosol]
   Genes: g.1364.peg.1856 or g.1364.peg.826 or g.1364.peg.520

115. Major Facilitator(MFS) TCDB:2.A.1.14.6
   Chloride [extracellular space] <=> Chloride [cytosol]

116. Copper transport via ABC system, EC 3.6.3.4
   ATP [cytosol] + Cu2+ [extracellular space] + H2O [cytosol] => ADP [cytosol] + Cu2+ [cytosol] + H+ [cytosol] + phosphate [cytosol]
   Genes: g.1364.peg.1303 or g.1364.peg.1762

117. Copper export via ATPase, EC 3.6.3, 3.6.3.4
   ATP [cytosol] + Cu2+ [cytosol] + H2O [cytosol] => ADP [cytosol] + Cu2+ [extracellular space] + H+ [cytosol] + phosphate [cytosol]
   Genes: g.1364.peg.1303 or g.1364.peg.1762

118. potassium transport via uniport reversible (facilitated diffusion)
   potassium [extracellular space] <=> potassium [cytosol]

119. potassium proton antiporter irreversible
   H+ [extracellular space] + potassium [cytosol] => H+ [cytosol] + potassium [extracellular space]
   Genes: (g.1364.peg.1704 or g.1364.peg.1328) or g.1364.peg.19 or (g.1364.peg.380 or g.1364.peg.1799)

120. magnesium transport via ABC system, EC 3.6.3.2
   ATP [cytosol] + H2O [cytosol] + magnesium [extracellular space] => ADP [cytosol] + H+ [cytosol] + magnesium [cytosol] + phosphate [cytosol]

121. magnesium transport in/out via permease (no H+)
   magnesium [cytosol] <=> magnesium [extracellular space]
   Genes: g.1364.peg.1191

122. D-ribose transport out via ABC system
   ATP [cytosol] + H2O [cytosol] + D-ribose [cytosol] => ADP [cytosol] + H+ [cytosol] + phosphate [cytosol] + D-ribose [extracellular space]
   Genes: g.1364.peg.1180 and g.1364.peg.1142 and g.1364.peg.1739 and g.1364.peg.2787

123. D-ribose transport via ABC system, EC 3.6.3.17
   ATP [cytosol] + H2O [cytosol] + D-ribose [extracellular space] => ADP [cytosol] + H+ [cytosol] + phosphate [cytosol] + D-ribose [cytosol]
   Genes: g.1364.peg.1180 and g.1364.peg.2787 and g.1364.peg.1739 and g.1364.peg.1142

Genes: g.1364.peg.85, g.1364.peg.2263, g.1364.peg.2298, g.1364.peg.695, g.1364.peg.317, g.1364.peg.2128, g.1364.peg.82, g.1364.peg.2247, g.1364.peg.690, g.1364.peg.215, g.1364.peg.1303, g.1364.peg.1762, g.1364.peg.2855, g.1364.peg.1180, g.1364.peg.1142, g.1364.peg.2787, g.1364.peg.1739, g.1364.peg.1621, g.1364.peg.578, g.1364.peg.1632, g.1364.peg.461, g.1364.peg.1276, g.1364.peg.754, g.1364.peg.777, g.1364.peg.371, g.1364.peg.964, g.1364.peg.1856, g.1364.peg.826, g.1364.peg.148, g.1364.peg.2222, g.1364.peg.1120, g.1364.peg.1740, g.1364.peg.1868, g.1364.peg.1100, g.1364.peg.1456, g.1364.peg.1270, g.1364.peg.1704, g.1364.peg.1328, g.1364.peg.19, g.1364.peg.380, g.1364.peg.1799, g.1364.peg.876, g.1364.peg.415, g.1364.peg.675, g.1364.peg.289, g.1364.peg.1021, g.1364.peg.1595, g.1364.peg.1244, g.1364.peg.1191, g.1364.peg.2746, g.1364.peg.2880, g.1364.peg.643, g.1364.peg.1124, g.1364.peg.2732, g.1364.peg.2641, g.1364.peg.2421, g.1364.peg.2119, g.1364.peg.2136, g.1364.peg.2592, g.1364.peg.2116, g.1364.peg.2142, g.1364.peg.398, g.1364.peg.1056, g.1364.peg.1416, g.1364.peg.1635, g.1364.peg.1461, g.1364.peg.1484, g.1364.peg.1487, g.1364.peg.1565, g.1364.peg.1952, g.1364.peg.1386, g.1364.peg.1964, g.1364.peg.2645, g.1364.peg.167, g.1364.peg.48, g.1364.peg.850, g.1364.peg.32, g.1364.peg.944, g.1364.peg.531, g.1364.peg.520